Chlorella Ohadii GEM (fayazsoleymani/c_ohadii_GEM): C4 photosynthetic carbon assimilation cycle, PEPCK type
Organism: Chlorella ohadii
7 reactions and 14 genes.
The model file names no subsystems; reactions are grouped by the subsystem or pathway that their identifiers have in BiGG, VMH, KEGG or MetaCyc, so a group may be only a fragment of its pathway.

1. RXN-14189 (arm_RXN-14189), EC 1.11.1.6
   hydrogen peroxide [cytoplasm] + methanol [cytoplasm] -> pmet_RXN-14189 [0]
   Genes: KAI7836612.1 or KAI7838757.1

2. 3'-phosphoadenylyl-sulfate:alcohol sulfotransferase (ALCOHOL-SULFOTRANSFERASE-RXN), EC 2.8.2.2
   3'-phosphoadenylyl-sulfate [endoplasmicReticulum] + Alcohols [endoplasmicReticulum] + 0.000161042 prot_KAI7836612.1 [0] -> Organo-Sulfates [endoplasmicReticulum] + H+ [endoplasmicReticulum] + adenosine 3',5'-bisphosphate [endoplasmicReticulum]
   Genes: KAI7841289.1

3. glucose 1-phosphate adenylyltransferase;ADP-glucose pyrophosphorylase;glucose-1-phosphate adenylyltransferase_cytoplasm (GLUC1PADENYLTRANS-RXN), EC 2.7.7.27
   alpha-D-glucopyranose 1-phosphate + H+ + ATP -> diphosphate + ADP-alpha-D-glucose  (cytoplasm)
   Genes: KAI7839496.1 and KAI7842730.1 and KAI7843515.1

4. tRXN_CHLOROACETALDEHYDE_en_cy
   chloroacetaldehyde [endoplasmicReticulum] -> chloroacetaldehyde [cytoplasm]

5. beta-carbonic anhydrase;carbonate dehydratase (RXN0-5224_r), EC 4.2.1.1
   CO2 + H2O -> H+ + hydrogencarbonate  (cytoplasm)
   Genes: KAI7838875.1 or KAI7839446.1 or KAI7846013.1 or KAI7846014.1

6. phosphoenolpyruvate carboxylase (arm_PEPCARBOX-RXN), EC 4.1.1.31
   phosphoenolpyruvate [cytoplasm] + hydrogencarbonate [cytoplasm] -> pmet_PEPCARBOX-RXN [0]
   Genes: KAI7846334.1 or KAI7840424.1 or KAI7840423.1

7. D-threo-isocitrate hydro-lyase (cis-aconitate-forming);aconitate hydratase;aconitase (ACONITATEHYDR-RXN)
   H2O [mitochondrion] + cis-Aconitate [mitochondrion] + 6.92261e-05 prot_KAI7840564.1 [0] -> D-threo-isocitrate [mitochondrion]
   Genes: KAI7840319.1 Closed in the default model.